7,8-dihydroneopterin triphosphate biosynthesis in Oxylabes madagascariensis

Class: Cofactor biosynthesis. Proteins placed by automatic annotation (unreviewed entries).

Sub-pathway: 7,8-dihydroneopterin triphosphate from GTP
Step 1 of 1: GTP cyclohydrolase I (EC 3.5.4.16). Genes: Gch1 (OXYMAD_R08907, A0A7L2QWD0)
  GTP + H2O = 7,8-dihydroneopterin 3'-triphosphate + formate + H(+) [RHEA:17473]
